CTP biosynthesis via salvage pathway in Clostridium tarantellae

Class: Pyrimidine metabolism. Proteins placed by automatic annotation (unreviewed entries).

Sub-pathway: CTP from cytidine
Step 1 of 3: uridine/cytidine kinase (EC 2.7.1.48). Genes: udk (GBZ86_04885, A0A6I1MI96)
  uridine + ATP = UMP + ADP + H(+) [RHEA:16825]
  cytidine + ATP = CMP + ADP + H(+) [RHEA:24674]
